Organism: Shimia gijangensis. Proteins placed by automatic annotation (unreviewed entries).

Member: UDP-glucose 4-epimerase (EC 5.1.3.2). Genes: SAMN05444000_102263 (A0A1M6D9D8), SAMN05444000_1222 (A0A1M6QHX9)
  UDP-alpha-D-glucose = UDP-alpha-D-galactose [RHEA:22168]

Pathway: galactose metabolism (carbohydrate metabolism) in Shimia gijangensis.
